Coenzyme metabolism > chlorophyll metabolism > chlorophyll biosynthesis > protochlorophyllide oxidoreductase (POR) activities > light-dependent POR
Daucus carota, MapMan bin assignment (PLAZA 5.0)

Identifier: 7.13.1.4.1
Parent bin: Coenzyme metabolism > chlorophyll metabolism > chlorophyll biosynthesis > protochlorophyllide oxidoreductase (POR) activities

Genes assigned to this bin (2):
- DCAR_021236
- DCAR_013086
